Fatty acid activation in Halocynthiibacter namhaensis RA2 3
Subsystem of EMBL GEMs Halocynthiibacter namhaensis RA2 3, a genome-scale metabolic model of Halocynthiibacter namhaensis RA2 3. It holds 3 reactions and 4 genes.
The model file names no subsystems; reactions are grouped by the subsystem or pathway that their identifiers have in BiGG, VMH, KEGG or MetaCyc, so a group may be only a fragment of its pathway.

1. Fatty acid  CoA ligase  hexadecanoate, EC 6.2.1.3
   ATP + Coenzyme A + Hexadecanoate (n-C16:0) -> AMP + Palmitoyl-CoA (n-C16:0CoA) + Diphosphate  (cytosol)
   Genes: WP_039018232.1 or WP_039018709.1 or WP_039019978.1 or WP_082005621.1

2. Fatty acid  CoA ligase  hexadecenoate
   ATP + Coenzyme A + Hexadecenoate (n-C16:1) -> AMP + Hexadecenoyl-CoA (n-C16:1CoA) + Diphosphate  (cytosol)
   Genes: WP_039018232.1 or WP_039018709.1 or WP_039019978.1

3. Fatty acid  CoA ligase  octadecenoate
   ATP + Coenzyme A + Octadecenoate (n-C18:1) -> AMP + Octadecenoyl-CoA (n-C18:1CoA) + Diphosphate  (cytosol)
   Genes: WP_039018232.1 or WP_039018709.1 or WP_039019978.1

Genes: WP_039018232.1, WP_039018709.1, WP_039019978.1, WP_082005621.1